UDP-alpha-D-xylose biosynthesis in Aurantiacibacter arachoides

Class: Nucleotide-sugar biosynthesis. Proteins placed by automatic annotation (unreviewed entries).

Other members. Genes: GRI62_07120 (A0A845A0X7)
